L-glutamate biosynthesis via GLT pathway in Heterobasidion irregulare TC 32-1

Class: Amino-acid biosynthesis. Proteins placed by automatic annotation (unreviewed entries).

Sub-pathway: L-glutamate from 2-oxoglutarate and L-glutamine (NAD(+) route)
Step 1 of 1: glutamate synthase (NADH) (EC 1.4.1.14). Genes: HETIRDRAFT_433732 (W4KB06)
  2 L-glutamate + NAD(+) = L-glutamine + 2-oxoglutarate + NADH + H(+) [RHEA:13753]
